Organism: Marchantia polymorpha
Source: MapMan bin assignment (PLAZA 5.0)

Genes assigned to this bin (3):
- Mapoly0008s0118
- Mapoly0046s0042
- Mapoly0224s0008

MapMan bin: Protein modification > phosphorylation > protein aspartate phosphatase superfamily > FCP phosphatase families > subcluster B phosphatase
Identifier: 18.4.26.1.1
Parent bin: Protein modification > phosphorylation > protein aspartate phosphatase superfamily > FCP phosphatase families
